Organism: Natrialba taiwanensis DSM 12281. Proteins placed by automatic annotation (unreviewed entries).

Sub-pathway: D-ribose 5-phosphate from D-ribulose 5-phosphate (non-oxidative stage)
Step 1 of 1: ribose-5-phosphate isomerase (EC 5.3.1.6). Genes: rpiA (C484_16369, L9ZS99)
  aldehydo-D-ribose 5-phosphate = D-ribulose 5-phosphate [RHEA:14657]

Sub-pathway: D-ribulose 5-phosphate from D-glucose 6-phosphate (oxidative stage)
Step 1 of 3: glucose-6-phosphate dehydrogenase [NAD(P)(+)] (EC 1.1.1.363). Genes: C484_13056 (L9ZWG4)
  D-glucose 6-phosphate + NAD(+) = 6-phospho-D-glucono-1,5-lactone + NADH + H(+) [RHEA:38215]

Not placed at a step:
Member: phosphogluconate dehydrogenase (NAD(+)-dependent, decarboxylating) (EC 1.1.1.343). Genes: C484_06839 (M0A5V7)
  6-phospho-D-gluconate + NAD(+) = D-ribulose 5-phosphate + CO2 + NADH [RHEA:33023]

Pathway: pentose phosphate pathway (carbohydrate degradation) in Natrialba taiwanensis DSM 12281.
